Organism: Anhinga rufa. Proteins placed by automatic annotation (unreviewed entries).

Sub-pathway: D-glyceraldehyde 3-phosphate and beta-D-fructose 6-phosphate from D-ribose 5-phosphate and D-xylulose 5-phosphate (non-oxidative stage)
Step 2 of 3: transaldolase (EC 2.2.1.2). Genes: Taldo1 (ANHRUF_R04187, A0A7L3GAZ4)
  D-sedoheptulose 7-phosphate + D-glyceraldehyde 3-phosphate = D-erythrose 4-phosphate + beta-D-fructose 6-phosphate [RHEA:17053]

Sub-pathway: D-ribulose 5-phosphate from D-glucose 6-phosphate (oxidative stage)
Step 2 of 3: 6-phosphogluconolactonase (EC 3.1.1.31). Genes: Pgls (ANHRUF_R02785, A0A7L3G0A2)
  6-phospho-D-glucono-1,5-lactone + H2O = 6-phospho-D-gluconate + H(+) [RHEA:12556]
Step 2 of 3: 6-phosphogluconolactonase (EC 3.1.1.31); glucose-6-phosphate dehydrogenase (NADP(+)) (EC 1.1.1.49); glucose-6-phosphate dehydrogenase [NAD(P)(+)] (EC 1.1.1.363); glucose 1-dehydrogenase [NAD(P)(+)] (EC 1.1.1.47). Genes: H6pd (ANHRUF_R02819, A0A7L3GH08)
  6-phospho-D-glucono-1,5-lactone + H2O = 6-phospho-D-gluconate + H(+) [RHEA:12556]
  D-glucose 6-phosphate + NADP(+) = 6-phospho-D-glucono-1,5-lactone + NADPH + H(+) [RHEA:15841]
  D-glucose 6-phosphate + NAD(+) = 6-phospho-D-glucono-1,5-lactone + NADH + H(+) [RHEA:38215]
  D-galactose 6-phosphate + NAD(+) = 6-phospho-D-galactono-1,5-lactone + NADH + H(+) [RHEA:62076]
  D-glucosamine 6-phosphate + NADP(+) = 2-amino-2-deoxy-6-phospho-D-glucono-1,5-lactone + NADPH + 2 H(+) [RHEA:62088]
  D-galactose 6-phosphate + NADP(+) = 6-phospho-D-galactono-1,5-lactone + NADPH + H(+) [RHEA:62072]
  D-glucose + NAD(+) = D-glucono-1,5-lactone + NADH + H(+) [RHEA:14293]
  D-glucose + NADP(+) = D-glucono-1,5-lactone + NADPH + H(+) [RHEA:14405]
  2-deoxy-D-glucose 6-phosphate + NADP(+) = 2-deoxy-6-phospho-D-glucono-1,5-lactone + NADPH + H(+) [RHEA:62068]
  D-glucose 6-sulfate + NADP(+) = 6-sulfo-D-glucono-1,5-lactone + NADPH + H(+) [RHEA:62080]
  2-deoxy-D-glucose 6-phosphate + NAD(+) = 2-deoxy-6-phospho-D-glucono-1,5-lactone + NADH + H(+) [RHEA:62064]
Step 3 of 3: phosphogluconate dehydrogenase (NADP(+)-dependent, decarboxylating) (EC 1.1.1.44). Genes: Pgd (ANHRUF_R00581, A0A7L3G6Y1)
  6-phospho-D-gluconate + NADP(+) = D-ribulose 5-phosphate + CO2 + NADPH [RHEA:10116]

Not placed at a step:
Other members. Genes: Rpia (ANHRUF_R05100, A0A7L3GTM1)

Pathway: pentose phosphate pathway (carbohydrate degradation) in Anhinga rufa.
